Protoporphyrin-IX biosynthesis in Haloechinothrix alba

Class: Porphyrin-containing compound metabolism. Proteins placed by automatic annotation (unreviewed entries).

Sub-pathway: 5-aminolevulinate from L-glutamyl-tRNA(Glu)
Step 1 of 2: glutamyl-tRNA reductase (EC 1.2.1.70). Genes: hemA (SAMN06265360_1057, A0A238W173)
  (S)-4-amino-5-oxopentanoate + tRNA(Glu) + NADP(+) = L-glutamyl-tRNA(Glu) + NADPH + H(+) [RHEA:12344]
Step 2 of 2: glutamate-1-semialdehyde 2,1-aminomutase (EC 5.4.3.8). Genes: hemL (SAMN06265360_1157, A0A238YF16)
  (S)-4-amino-5-oxopentanoate = 5-aminolevulinate [RHEA:14265]

Sub-pathway: coproporphyrinogen-III from 5-aminolevulinate
Step 1 of 4: porphobilinogen synthase (EC 4.2.1.24). Genes: SAMN06265360_1054 (A0A238W0V1)
  2 5-aminolevulinate = porphobilinogen + 2 H2O + H(+) [RHEA:24064]
Step 4 of 4: uroporphyrinogen decarboxylase (EC 4.1.1.37). Genes: hemE (SAMN06265360_108146, A0A238X0W1)
  uroporphyrinogen III + 4 H(+) = coproporphyrinogen III + 4 CO2 [RHEA:19865]
